# Vitamin B6 metabolism - Dendroctonus ponderosae (mountain pine beetle)
KEGG pathway dpa00750
Organism: Dendroctonus ponderosae (mountain pine beetle) (Eukaryotes > Animals > Insects > Coleoptera)
The steps and any description are KEGG's general ones. This genome's genes are matched to them by orthology.
Class: Metabolism > Metabolism of cofactors and vitamins

[Reactions]
- 2-Oxo-3-hydroxy-4-phosphobutanoate <=> O-Phospho-4-hydroxy-L-threonine. O-Phospho-4-hydroxy-L-threonine + 2-Oxoglutarate <=> 2-Oxo-3-hydroxy-4-phosphobutanoate + L-Glutamate (R05085, EC 2.6.1.52). Catalysed by phosphoserine aminotransferase: 109543110, 109546241.
- Pyridoxine phosphate => Pyridoxal phosphate. Pyridoxine phosphate + Oxygen <=> Hydrogen peroxide + Pyridoxal phosphate (R00278, EC 1.4.3.5). Catalysed by pyridoxamine 5'-phosphate oxidase: 109535151.
- Pyridoxal => Pyridoxal phosphate. ATP + Pyridoxal <=> ADP + Pyridoxal phosphate (R00174, EC 2.7.1.35). Catalysed by pyridoxine kinase: 109538658.
- Pyridoxal phosphate => Pyridoxal. Pyridoxal phosphate + H2O <=> Pyridoxal + Orthophosphate (R00173, EC 3.1.3.74). Catalysed by pyridoxal phosphate phosphatase PHOSPHO2: 109534241.
- Pyridoxine <=> Pyridoxal. Pyridoxine + Oxygen <=> Pyridoxal + Hydrogen peroxide (R01711, EC 1.4.3.5). Catalysed by pyridoxamine 5'-phosphate oxidase: 109535151.
- Pyridoxine => Pyridoxine phosphate. ATP + Pyridoxine <=> ADP + Pyridoxine phosphate (R01909, EC 2.7.1.35). Catalysed by pyridoxine kinase: 109538658.
- Pyridoxine phosphate => Pyridoxine. Pyridoxine + Orthophosphate <=> Pyridoxine phosphate + H2O (R01911, EC 3.1.3.74). Catalysed by pyridoxal phosphate phosphatase PHOSPHO2: 109534241.
- Pyridoxamine phosphate => Pyridoxal phosphate. Pyridoxamine phosphate + H2O + Oxygen <=> Pyridoxal phosphate + Ammonia + Hydrogen peroxide (R00277, EC 1.4.3.5). Catalysed by pyridoxamine 5'-phosphate oxidase: 109535151.
- Pyridoxamine <=> Pyridoxal. Pyridoxamine + H2O + Oxygen <=> Pyridoxal + Ammonia + Hydrogen peroxide (R01710, EC 1.4.3.5). Catalysed by pyridoxamine 5'-phosphate oxidase: 109535151.
- Pyridoxamine => Pyridoxamine phosphate. ATP + Pyridoxamine <=> ADP + Pyridoxamine phosphate (R02493, EC 2.7.1.35). Catalysed by pyridoxine kinase: 109538658.
- Pyridoxamine phosphate => Pyridoxamine. Pyridoxamine + Orthophosphate <=> Pyridoxamine phosphate + H2O (R02494, EC 3.1.3.74). Catalysed by pyridoxal phosphate phosphatase PHOSPHO2: 109534241.
